Organism: Polynucleobacter wuianus. Proteins placed by automatic annotation (unreviewed entries).

Member: aconitate hydratase (EC 4.2.1.3); 2-methylisocitrate dehydratase (EC 4.2.1.99). Genes: A8O14_05325 (A0A191UEV9)
  citrate = D-threo-isocitrate [RHEA:10336]
  (2S,3R)-3-hydroxybutane-1,2,3-tricarboxylate = 2-methyl-cis-aconitate + H2O [RHEA:17941]

Pathway: propanoate degradation (organic acid metabolism) in Polynucleobacter wuianus.
